Organism: Cenchrus purpureus
Source: MapMan bin assignment (PLAZA 5.0)

Genes assigned to this bin (4):
GWHGAORA008544, GWHGAORA019655, GWHGAORA029803, GWHGAORA050900

MapMan bin: Chromatin organisation > post-translational histone modification > histone lysine methylation > class-I histone methyltransferase activities > PRC2 histone methylation complex > VRN/FIS/EMF core subcomplexes > component EMF2/VRN2/FIS2
Identifier: 12.3.3.2.1.1.3
Parent bin: Chromatin organisation > post-translational histone modification > histone lysine methylation > class-I histone methyltransferase activities > PRC2 histone methylation complex > VRN/FIS/EMF core subcomplexes
